Pathway: Ascorbate and aldarate metabolism - Pseudomonas yamanorum
KEGG pathway pym00053
Organism: Pseudomonas yamanorum (Prokaryotes > Bacteria > other Gammaproteobacteria > Pseudomonas)
Genes are placed on KEGG's reference pathway by orthology. The organism may not use every step.
Class: Metabolism > Carbohydrate metabolism

[Reactions]
UDP-glucose => UDP-glucuronate. UDP-glucose + H2O + 2 NAD+ <=> UDP-glucuronate + 2 NADH + 2 H+ (R00286, EC 1.1.1.22). Catalysed by UDPglucose 6-dehydrogenase: AK972_2825, AK972_3359.
L-Galactose => L-Galactono-1,4-lactone. L-Galactose + NAD+ <=> L-Galactono-1,4-lactone + NADH + H+ (R07675, EC 1.1.1.122). Catalysed by D-threo-aldose 1-dehydrogenase: AK972_3571.
D-Glucuronolactone <=> D-Glucarate. D-Glucuronolactone + NAD+ + 2 H2O <=> D-Glucarate + NADH + H+ (R02957, EC 1.2.1.3). Catalysed by aldehyde dehydrogenase (NAD+): AK972_1743, AK972_1748.
D-Glucarate <=> 5-Dehydro-4-deoxy-D-glucarate. D-Glucarate <=> 5-Dehydro-4-deoxy-D-glucarate + H2O (R02752, EC 4.2.1.40). Catalysed by glucarate dehydratase: AK972_3244.
5-Dehydro-4-deoxy-D-glucarate <=> 2,5-Dioxopentanoate. 5-Dehydro-4-deoxy-D-glucarate <=> 2,5-Dioxopentanoate + H2O + CO2 (R02279, EC 4.2.1.41). Catalysed by 5-dehydro-4-deoxyglucarate dehydratase: AK972_0699.
2,5-Dioxopentanoate <=> 2-Oxoglutarate. 2,5-Dioxopentanoate + NADP+ + H2O <=> 2-Oxoglutarate + NADPH + H+ (R00264, EC 1.2.1.26, 1.2.1.3). Catalysed by aldehyde dehydrogenase (NAD+): AK972_1743, AK972_1748; 2,5-dioxopentanoate dehydrogenase: AK972_2896, AK972_3855.
D-Glucarate <=> 2-Dehydro-3-deoxy-D-glucarate. D-Glucarate <=> 2-Dehydro-3-deoxy-D-glucarate + H2O (R08056, EC 4.2.1.40). Catalysed by glucarate dehydratase: AK972_3244.
D-Galacturonate => D-Galactaro-1,5-lactone. D-Galacturonate + NAD+ <=> D-Galactaro-1,5-lactone + NADH + H+ (R10841, EC 1.1.1.203). Catalysed by uronate dehydrogenase: AK972_1225, AK972_1839.
L-Arabinonate <=> 2-Dehydro-3-deoxy-L-arabinonate. L-Arabinonate <=> 2-Dehydro-3-deoxy-L-arabinonate + H2O (R02522, EC 4.2.1.25). Catalysed by L-arabonate dehydrase: AK972_2899.
D-Galactarate <=> 5-Dehydro-4-deoxy-D-glucarate. D-Galactarate <=> 5-Dehydro-4-deoxy-D-glucarate + H2O (R05608, EC 4.2.1.42). Catalysed by galactarate dehydratase: AK972_0702.

[Compounds on the reference map, across all species]
Pyruvate; 2-Oxoglutarate; UDP-glucose; Ascorbate; GDP-mannose; myo-Inositol; UDP-glucuronate; D-Glucuronate; D-Arabinose; D-Xylulose 5-phosphate; L-Arabinose; D-Galacturonate; 2,5-Dioxopentanoate; L-Arabinonate; D-Tagaturonate; UDP-D-galacturonate; 3-Dehydro-L-gulonate; D-Arabinono-1,4-lactone; 5-Dehydro-4-deoxy-D-glucarate; 2-Dehydro-3-deoxy-L-arabinonate; L-Gulonate; D-Glucarate; D-Arabinonate; D-Galactarate; L-Gulono-1,4-lactone; Monodehydroascorbate; L-Ribulose 5-phosphate; L-Arabinono-1,4-lactone; L-Galactono-1,4-lactone; 2-Hydroxy-3-oxopropanoate; Threonate; L-Galactose; GDP-L-galactose; D-Glucuronolactone; beta-D-Glucuronoside; 3-Dehydro-L-threonate; L-xylo-Hexulonolactone; L-Xylulose 5-phosphate; 2-Dehydro-3-deoxy-D-xylonate; 2-Dehydro-3-deoxy-D-glucarate; 1-Phospho-alpha-D-galacturonate; (4R,5S)-4,5,6-Trihydroxy-2,3-dioxohexanoate; D-Glucuronate 1-phosphate; L-Xylonate; L-Lyxonate; Dehydroascorbate; Dehydro-D-arabinono-1,4-lactone; 3-Dehydro-L-gulonate 6-phosphate; L-Gulose; L-Gulose 1-phosphate; GDP-L-gulose; beta-L-Galactose 1-phosphate; L-Galactonate; L-Ascorbate 6-phosphate; D-Galactaro-1,5-lactone; D-Galactaro-1,4-lactone; L-Galactono-1,5-lactone

[Related pathways]
Citrate cycle (TCA cycle); Pentose and glucuronate interconversions; Fructose and mannose metabolism; Amino sugar and nucleotide sugar metabolism; Glyoxylate and dicarboxylate metabolism
